RNA > regulation of transcription > unclassified;lipid metabolism > FA synthesis and FA elongation > MCD
Chlamydomonas reinhardtii, MapMan bin assignment (MapMan 3, JGI v5.5)

Parent bin: RNA > regulation of transcription > unclassified;lipid metabolism > FA synthesis and FA elongation

Genes assigned to this bin (1):
- CHLRE_02g145231v5 (uncharacterized protein)
